Siroheme biosynthesis in Limosilactobacillus albertensis

Class: Porphyrin-containing compound metabolism. Proteins placed by automatic annotation (unreviewed entries).

Sub-pathway: sirohydrochlorin from precorrin-2
Step 1 of 1: precorrin-2 dehydrogenase (EC 1.3.1.76). Genes: H5S40_04930 (A0A7W3TRI3)
  precorrin-2 + NAD(+) = sirohydrochlorin + NADH + 2 H(+) [RHEA:15613]
